Pathway: Cobalamin transport and metabolism - Gloeocapsa sp. PCC 7428
KEGG pathway glp04980
Organism: Gloeocapsa sp. PCC 7428 (Prokaryotes > Bacteria > Cyanobacteriota > Gloeocapsa)
Projected from a reference pathway through KEGG orthologs, so not all of it need apply to this organism.
Class: Organismal Systems > Digestive system

Interactions and regulation (reference wiring, genes placed by orthology):
Glo7428_1613 [MMAB] activates Cob(II)alamin by binding.

Genes:
Glo7428_1613: cob(I)yrinic acid a,c-diamide adenosyltransferase [K00798; EC 2.5.1.17]
Glo7428_2798: methionine synthase (B12-dependent) [K00548; EC 2.1.1.13]
